Organism: Oryza sativa Japonica Group
Source: MapMan bin assignment (MapMan store resource 541)

Genes assigned to this bin (5):
LOC4324588, LOC4344819, LOC4346464, LOC_Os01g46700, LOC_Os12g41900

MapMan bin: Chromatin organisation > post-translational histone modification > histone methylation > lysine methylation > class-III histone methyltransferase (Trx)
Identifier: 12.3.1.1.4
Parent bin: Chromatin organisation > post-translational histone modification > histone methylation > lysine methylation
